A KEGG organism pathway
Organism: Cohnella herbarum (Prokaryotes > Bacteria > Bacilli > Cohnella)
The steps and any description are KEGG's general ones. This genome's genes are matched to them by orthology.

[Reaction sequence 1]
(1) D-Galactose <=> alpha-D-Galactose (R10619, EC 5.1.3.3). Catalysed by aldose 1-epimerase: HH215_16815.
(2) alpha-D-Galactose => alpha-D-Galactose 1-phosphate. ATP + alpha-D-Galactose <=> ADP + alpha-D-Galactose 1-phosphate (R01092, EC 2.7.1.6). Catalysed by galactokinase: HH215_14970.
(3) alpha-D-Galactose 1-phosphate + UDP-glucose <=> UDP-alpha-D-galactose + D-Glucose 1-phosphate. UDP-glucose + alpha-D-Galactose 1-phosphate <=> D-Glucose 1-phosphate + UDP-alpha-D-galactose (R00955, EC 2.7.7.12). Catalysed by UDPglucose--hexose-1-phosphate uridylyltransferase: HH215_14960.
(4) UDP-alpha-D-galactose <=> UDP-glucose. UDP-glucose <=> UDP-alpha-D-galactose (R00291, EC 5.1.3.2). Catalysed by UDP-glucose 4-epimerase: HH215_13260, galE (HH215_14965), HH215_20115.

[Further reactions]
- D-Galactonate => 2-Dehydro-3-deoxy-D-galactonate. D-Galactonate <=> 2-Dehydro-3-deoxy-D-galactonate + H2O (R03033, EC 4.2.1.6). Catalysed by galactonate dehydratase: HH215_06730, HH215_27115.
- D-Tagatose 6-phosphate <=> D-Tagatose 1,6-bisphosphate. D-Tagatose 6-phosphate + ATP <=> D-Tagatose 1,6-bisphosphate + ADP (R03236, EC 2.7.1.11, 2.7.1.144). Catalysed by 6-phosphofructokinase 1: pfkA (HH215_00710); tagatose 6-phosphate kinase: HH215_34790.
- D-Tagatose 1,6-bisphosphate <=> Glycerone phosphate + D-Glyceraldehyde 3-phosphate (R01069, EC 4.1.2.40). Catalysed by tagatose 1,6-diphosphate aldolase GatY/KbaY: fba (HH215_34785).
- D-Tagatose 6-phosphate <=> D-Tagatose 1,6-bisphosphate. CTP + D-Tagatose 6-phosphate <=> CDP + D-Tagatose 1,6-bisphosphate (R03237, EC 2.7.1.11). Catalysed by 6-phosphofructokinase 1: pfkA.
- D-Tagatose 6-phosphate <=> D-Tagatose 1,6-bisphosphate. UTP + D-Tagatose 6-phosphate <=> UDP + D-Tagatose 1,6-bisphosphate (R03238, EC 2.7.1.11). Catalysed by 6-phosphofructokinase 1: pfkA.
- D-Tagatose 6-phosphate <=> D-Tagatose 1,6-bisphosphate. ITP + D-Tagatose 6-phosphate <=> IDP + D-Tagatose 1,6-bisphosphate (R03239, EC 2.7.1.11). Catalysed by 6-phosphofructokinase 1: pfkA.
- D-Galactose <=> D-Tagatose (R13545, EC 5.3.1.4). Catalysed by L-arabinose isomerase: araA (HH215_02930), HH215_15660, HH215_15935, HH215_18400, HH215_26995.
- Lactose => alpha-D-Glucose + D-Galactose. Lactose + H2O <=> alpha-D-Glucose + D-Galactose (R01678, EC 3.2.1.23). Catalysed by beta-galactosidase: HH215_02910.
- alpha-D-Glucose <=> alpha-D-Glucose 6-phosphate. ATP + alpha-D-Glucose <=> ADP + alpha-D-Glucose 6-phosphate (R01786, EC 2.7.1.2). Catalysed by glucokinase: HH215_15780, HH215_25770.
- Galactan => D-Galactose. Galactan + H2O <=> D-Galactose + Galactan (R01105, EC 3.2.1.23). Catalysed by beta-galactosidase: HH215_02910; beta-galactosidase: HH215_01420, HH215_02980, HH215_14155, HH215_29520, HH215_31445.
- alpha-D-Galactosyl-(1->3)-1D-myo-inositol <=> D-Galactose + myo-Inositol. alpha-D-Galactosyl-(1->3)-1D-myo-inositol + H2O <=> myo-Inositol + D-Galactose (R01194, EC 3.2.1.22). Catalysed by alpha-galactosidase: HH215_29980; alpha-galactosidase: HH215_02915, HH215_05760, HH215_15630, HH215_21395.
- Raffinose => Sucrose. Raffinose + H2O <=> D-Galactose + Sucrose (R01103, EC 3.2.1.22). Catalysed by alpha-galactosidase: HH215_29980; alpha-galactosidase: HH215_02915, HH215_05760, HH215_15630, HH215_21395.
- Sucrose => D-Glucose + D-Fructose. Sucrose + H2O <=> D-Fructose + D-Glucose (R00801, EC 3.2.1.10, 3.2.1.20). Catalysed by oligo-1,6-glucosidase: HH215_19500; alpha-glucosidase: HH215_11900.
- Melibiose => D-Galactose + D-Glucose. Melibiose + H2O <=> D-Galactose + D-Glucose (R01101, EC 3.2.1.22). Catalysed by alpha-galactosidase: HH215_29980; alpha-galactosidase: HH215_02915, HH215_05760, HH215_15630, HH215_21395.
- Stachyose => D-Galactose + Raffinose. Stachyose + H2O <=> Raffinose + D-Galactose (R03634, EC 3.2.1.22). Catalysed by alpha-galactosidase: HH215_29980; alpha-galactosidase: HH215_02915, HH215_05760, HH215_15630, HH215_21395.
- D-Gal alpha 1->6D-Gal alpha 1->6D-Glucose => Melibiose + D-Galactose. D-Gal alpha 1->6D-Gal alpha 1->6D-Glucose + H2O <=> D-Galactose + Melibiose (R05549, EC 3.2.1.22). Catalysed by alpha-galactosidase: HH215_29980; alpha-galactosidase: HH215_02915, HH215_05760, HH215_15630, HH215_21395.
- D-Glucose 1-phosphate <=> UDP-glucose. UTP + D-Glucose 1-phosphate <=> Diphosphate + UDP-glucose (R00289, EC 2.7.7.9). Catalysed by UTP--glucose-1-phosphate uridylyltransferase: galU (HH215_19530), galU (HH215_31055), galU (HH215_32480).
- D-Glucose 1-phosphate <=> alpha-D-Glucose 6-phosphate (R00959, EC 5.4.2.2). Catalysed by phosphoglucomutase: HH215_20270.
- 3-beta-D-Galactosyl-sn-glycerol <=> Glycerol + D-Galactose. 3-beta-D-Galactosyl-sn-glycerol + H2O <=> D-Galactose + Glycerol (R01104, EC 3.2.1.22). Catalysed by alpha-galactosidase: HH215_29980; alpha-galactosidase: HH215_02915, HH215_05760, HH215_15630, HH215_21395.
- Epimelibiose <=> D-Mannose + D-Galactose. Epimelibiose + H2O <=> D-Mannose + D-Galactose (R01329, EC 3.2.1.22). Catalysed by alpha-galactosidase: HH215_29980; alpha-galactosidase: HH215_02915, HH215_05760, HH215_15630, HH215_21395.
- Melibiitol <=> D-Sorbitol + D-Galactose. Melibiitol + H2O <=> D-Sorbitol + D-Galactose (R02926, EC 3.2.1.22). Catalysed by alpha-galactosidase: HH215_29980; alpha-galactosidase: HH215_02915, HH215_05760, HH215_15630, HH215_21395.

The pathway described above: Galactose metabolism - Cohnella herbarum
KEGG pathway cheb00052
Class: Metabolism > Carbohydrate metabolism

[Modules complete in this genome]
- Galactose degradation, Leloir pathway, galactose => alpha-D-glucose-1P (M00632)
- UDP-Gal biosynthesis, Gal => UDP-Gal (M00554)
